Pyruvate metabolism in Enterococcus raffinosus ATCC 49464
Subsystem of AGORA2 Enterococcus raffinosus ATCC 49464, a genome-scale metabolic model of Enterococcus raffinosus ATCC 49464, version 2.01. It holds 18 reactions and 40 genes.

1. aldehyde dehydrogenase (aminoacetaldehyde, nad[c]) (AACGLYDH), EC 1.2.1.3
   Aminoacetaldehyde + Water + Nicotinamide adenine dinucleotide ⇌ Glycine + 2 proton + Nicotinamide adenine dinucleotide - reduced  (cytosol)
   Genes: UAK_RS20745

2. acetaldehyde dehydrogenase (acetylating) (ACALD), EC 1.2.1.10
   Acetaldehyde + Coenzyme A + Nicotinamide adenine dinucleotide ⇌ Acetyl-CoA + proton + Nicotinamide adenine dinucleotide - reduced  (cytosol)
   Genes: UAK_RS01055 or UAK_RS04580 or UAK_RS19440

3. Acetyl-CoA:carbon-dioxide ligase (ADP-forming) (ACCOACL), EC 6.4.1.2
   Acetyl-CoA + Carboxybiotin-carboxyl-carrier protein → Holocarboxylase (biotin covalent bound to Lys residue of apoC) + Malonyl-CoA  (cytosol)
   Genes: UAK_RS13765 and UAK_RS13760

4. Pyruvate-flavodoxin oxidoreductase (EC 1.2.7.-) (POR4), EC 1.2.7.1
   Acetyl-CoA + Carbon dioxide + Reduced ferredoxin ⇌ Coenzyme A + Oxidized ferredoxin + proton + Pyruvate  (cytosol)
   Genes: UAK_RS08390 or UAK_RS07840

5. pyruvate formate lyase (PFL), EC 2.3.1.54
   Coenzyme A + Pyruvate → Acetyl-CoA + Formate  (cytosol)
   Genes: (UAK_RS16615 or UAK_RS00080 or UAK_RS06635 or UAK_RS02355 or UAK_RS04525 or UAK_RS17990) or (UAK_RS04530 or UAK_RS00060 or UAK_RS16610 or UAK_RS02360 or UAK_RS06640)

6. phosphotransacetylase (PTAr), EC 2.3.1.8
   Acetyl-CoA + hydrogenphosphate ⇌ Acetyl phosphate + Coenzyme A  (cytosol)
   Genes: UAK_RS15860

7. acetate kinase (ACKr), EC 2.7.2.1
   Acetate + ATP ⇌ Acetyl phosphate + ADP  (cytosol)
   Genes: UAK_RS16385 or UAK_RS16500

8. pyruvate oxidase (PYROX), EC 1.2.3.3
   proton + O2 + hydrogenphosphate + Pyruvate → Acetyl phosphate + Carbon dioxide + Hydrogen peroxide  (cytosol)
   Genes: UAK_RS20785

9. acetoin dehydrogenase (ACTD), EC 1.1.1.5
   (R)-Acetoin + Nicotinamide adenine dinucleotide → Diacetyl + proton + Nicotinamide adenine dinucleotide - reduced  (cytosol)
   Genes: UAK_RS15460

10. alcohol dehydrogenase (glycerol) (ALCD19), EC 1.1.1.1
   D-Glyceraldehyde + proton + Nicotinamide adenine dinucleotide - reduced ⇌ Glycerol + Nicotinamide adenine dinucleotide  (cytosol)
   Genes: UAK_RS16395 or UAK_RS11410 or UAK_RS01055 or UAK_RS04545 or UAK_RS19440

11. alcohol dehydrogenase (butanol) (ALCD4), EC 1.1.1.-
   butanol + Nicotinamide adenine dinucleotide ⇌ Butanal + proton + Nicotinamide adenine dinucleotide - reduced  (cytosol)
   Genes: (UAK_RS00045 or UAK_RS09845) and unknown gene

12. Dihydroxyacetone phosphotransferase (DHAPT), EC 2.7.1.121
   glycerone + Phosphoenolpyruvate → Dihydroxyacetone phosphate + Pyruvate  (cytosol)
   Genes: (UAK_RS18520 or UAK_RS00445) or (UAK_RS18520 or UAK_RS00445) or (UAK_RS18530 or UAK_RS00440) or (UAK_RS18525 or UAK_RS00435)

13. L-Lactate dehydrogenase, irreversible (L_LACD)
   2 Ferricytochrome c + L-lactate → 2 Ferrocytochrome C + 2 proton + Pyruvate  (cytosol)
   Genes: UAK_RS10245 or UAK_RS15925

14. L-Lactate dehydrogenase (ubiquinone) (L_LACD2), EC 1.1.2.3
   L-lactate + Ubiquinone-8 → Pyruvate + Ubiquinol-8  (cytosol)
   Genes: UAK_RS15925 or UAK_RS10245

15. L-Lactate dehydrogenase (menaquinone) (L_LACD3), EC 1.1.2.3
   L-lactate + Menaquinone 8 → Menaquinol 8 + Pyruvate  (cytosol)
   Genes: UAK_RS10245 or UAK_RS15925

16. Malic Enzyme (NADP) (ME2), EC 1.1.1.40
   L-malate + Nicotinamide adenine dinucleotide phosphate → Carbon dioxide + Nicotinamide adenine dinucleotide phosphate - reduced + Pyruvate  (cytosol)
   Genes: UAK_RS10690

17. Hydroxyacylglutathione Hydrolase (GLYOX), EC 3.1.2.6
   Water + (R)-S-lactoylglutathionate(1-) → Reduced glutathione + proton + D-lactate  (cytosol)
   Genes: UAK_RS07810

18. Lactoylglutathione Lyase (LGTHL), EC 4.4.1.5
   Reduced glutathione + methylglyoxal → (R)-S-lactoylglutathionate(1-)  (cytosol)
   Genes: UAK_RS05865

Genes: UAK_RS20745, UAK_RS01055, UAK_RS04580, UAK_RS19440, UAK_RS13765, UAK_RS13760, UAK_RS16385, UAK_RS16500, UAK_RS15460, UAK_RS16395, UAK_RS11410, UAK_RS04545, UAK_RS00045, UAK_RS09845, UAK_RS18520, UAK_RS00445, UAK_RS18530, UAK_RS00440, UAK_RS18525, UAK_RS00435, UAK_RS07810, UAK_RS05865, UAK_RS10245, UAK_RS15925, UAK_RS10690, UAK_RS16615, UAK_RS00080, UAK_RS06635, UAK_RS02355, UAK_RS04525, UAK_RS17990, UAK_RS04530, UAK_RS00060, UAK_RS16610, UAK_RS02360, UAK_RS06640, UAK_RS08390, UAK_RS07840, UAK_RS15860, UAK_RS20785